Organism: Aspergillus leporis. Proteins placed by automatic annotation (unreviewed entries).

Sub-pathway: dimethylallyl diphosphate from isopentenyl diphosphate
Step 1 of 1: isopentenyl-diphosphate Delta-isomerase (EC 5.3.3.2). Genes: BDV29DRAFT_137662 (A0A5N5XGY4)
  isopentenyl diphosphate = dimethylallyl diphosphate [RHEA:23284]

Pathway: dimethylallyl diphosphate biosynthesis (isoprenoid biosynthesis) in Aspergillus leporis.
